MapMan bin: Solute transport > carrier-mediated transport > MPC pyruvate carrier complex
Species: Lupinus albus
Database: MapMan bin assignment (PLAZA 5.0)
Identifier: 24.2.22
Parent bin: Solute transport > carrier-mediated transport
Child terms with annotated genes: Solute transport > carrier-mediated transport > MPC pyruvate carrier complex > component MPC1 (2); Solute transport > carrier-mediated transport > MPC pyruvate carrier complex > component MPC2 (2)

Solute transport > carrier-mediated transport > MPC pyruvate carrier complex > component MPC1 (2):
- Lalb_Chr02g0143341
- Lalb_Chr22g0360511

Solute transport > carrier-mediated transport > MPC pyruvate carrier complex > component MPC2 (2):
Lalb_Chr15g0087941, Lalb_Chr20g0119171
